# Protein homeostasis > ubiquitin-proteasome system > 26S proteasome > 20S core particle > assembly > PAC1-PAC2 assembly chaperone dimer > component PAC2

Organism: Solanum lycopersicum
Source: MapMan bin assignment (MapMan store resource 539)

Genes assigned to this bin (1):
- LOC101258795 (uncharacterized LOC101258795)

Identifier: 19.2.5.1.3.1.2
Parent bin: Protein homeostasis > ubiquitin-proteasome system > 26S proteasome > 20S core particle > assembly > PAC1-PAC2 assembly chaperone dimer
